MapMan bin: Cellular respiration > oxidative phosphorylation > NADH dehydrogenase complex > non-core modules > beta subcomplex
Species: Solanum tuberosum
Database: MapMan bin assignment (PLAZA 5.0)
Identifier: 2.4.1.4.2
Parent bin: Cellular respiration > oxidative phosphorylation > NADH dehydrogenase complex > non-core modules
Child terms with annotated genes: Cellular respiration > oxidative phosphorylation > NADH dehydrogenase complex > non-core modules > beta subcomplex > component NDUFB1 (1); Cellular respiration > oxidative phosphorylation > NADH dehydrogenase complex > non-core modules > beta subcomplex > component NDUFB2 (1); Cellular respiration > oxidative phosphorylation > NADH dehydrogenase complex > non-core modules > beta subcomplex > component NDUFB3 (1); Cellular respiration > oxidative phosphorylation > NADH dehydrogenase complex > non-core modules > beta subcomplex > component NDUFB4 (1); Cellular respiration > oxidative phosphorylation > NADH dehydrogenase complex > non-core modules > beta subcomplex > component NDUFB8 (2); Cellular respiration > oxidative phosphorylation > NADH dehydrogenase complex > non-core modules > beta subcomplex > component NDUFB9 (1); Cellular respiration > oxidative phosphorylation > NADH dehydrogenase complex > non-core modules > beta subcomplex > component NDUFB10 (1); Cellular respiration > oxidative phosphorylation > NADH dehydrogenase complex > non-core modules > beta subcomplex > component NDUFB11 (1)

Cellular respiration > oxidative phosphorylation > NADH dehydrogenase complex > non-core modules > beta subcomplex > component NDUFB1 (1):
LOC102591325

Cellular respiration > oxidative phosphorylation > NADH dehydrogenase complex > non-core modules > beta subcomplex > component NDUFB2 (1):
LOC102590824

Cellular respiration > oxidative phosphorylation > NADH dehydrogenase complex > non-core modules > beta subcomplex > component NDUFB3 (1):
- LOC102588074 (NADH dehydrogenase [ubiquinone] 1 beta subcomplex subunit 3-B)

Cellular respiration > oxidative phosphorylation > NADH dehydrogenase complex > non-core modules > beta subcomplex > component NDUFB4 (1):
LOC102589494

Cellular respiration > oxidative phosphorylation > NADH dehydrogenase complex > non-core modules > beta subcomplex > component NDUFB8 (2):
LOC102591819, LOC102604645

Cellular respiration > oxidative phosphorylation > NADH dehydrogenase complex > non-core modules > beta subcomplex > component NDUFB9 (1):
- PGSC0003DMG400005571

Cellular respiration > oxidative phosphorylation > NADH dehydrogenase complex > non-core modules > beta subcomplex > component NDUFB10 (1):
LOC102600377

Cellular respiration > oxidative phosphorylation > NADH dehydrogenase complex > non-core modules > beta subcomplex > component NDUFB11 (1):
LOC102586684
